Cell wall organisation > lignin > monolignol glycosylation and deglycosylation > coniferin beta-glucosidase
Solanum lycopersicum, MapMan bin assignment (PLAZA 5.0)

Identifier: 21.6.3.2
Parent bin: Cell wall organisation > lignin > monolignol glycosylation and deglycosylation

Genes assigned to this bin (6):
- LOC101245862 (beta-glucosidase 18-like)
- LOC101255272 (beta-glucosidase 46)
- LOC101257526 (beta-glucosidase 18)
- LOC104645804 (beta-glucosidase 18)
- LOC104645805 (beta-glucosidase 18)
- Solyc07g063390.3
